Organism: Candidatus Amoebophilus asiaticus 5a2, genome GCF_000020565.1 (Bacteroidota); 5 of 16 orthologous groups of one pathway present.

- RpoA, DNA-directed RNA polymerase, alpha subunit/40 kD subunit (COG0202): AASI_RS00825 (WP_012472381.1, 329 aa)
- RpoB, DNA-directed RNA polymerase, beta subunit/140 kD subunit (COG0085): AASI_RS07140 (WP_012473434.1, 1286 aa)
- RpoC, DNA-directed RNA polymerase, beta' subunit/160 kD subunit (COG0086): AASI_RS07135 (WP_012473433.1, 1433 aa)
- RpoD, DNA-directed RNA polymerase, sigma subunit (sigma70/sigma32) (COG0568): AASI_RS00075 (WP_012472243.1, 287 aa)
- RpoN, DNA-directed RNA polymerase specialized sigma subunit, sigma54 homolog (COG1508): AASI_RS04060 (WP_012472936.1, 479 aa)
Not found in this genome: RpoE (COG1595), RpoE (COG3343), RpoEps (COG5503), RpoF (COG1460), RpoZ (COG1758), FliA (COG1191), RPB5 (COG2012), RPB7 (COG1095), RPB9 (COG1594), RPB11 (COG1761), RPC10 (COG1996)

Pathway or system: RNA polymerase.
